# Aminoacyl-tRNA biosynthesis - Natronorubrum bangense
KEGG pathway nbg00970
Organism: Natronorubrum bangense (Prokaryotes > Archaea > Methanobacteriota > Natronorubrum)
Genes are placed on KEGG's reference pathway by orthology. The organism may not use every step.
Class: Genetic Information Processing > Translation

Reactions
L-Tyrosine => L-Tyrosyl-tRNA(Tyr). ATP + L-Tyrosine + tRNA(Tyr) <=> AMP + Diphosphate + L-Tyrosyl-tRNA(Tyr) (R02918, EC 6.1.1.1). Catalysed by tyrosyl-tRNA synthetase: DV706_10955.
L-Alanine => L-Alanyl-tRNA. ATP + L-Alanine + tRNA(Ala) <=> AMP + Diphosphate + L-Alanyl-tRNA (R03038, EC 6.1.1.7). Catalysed by alanyl-tRNA synthetase: DV706_06995, DV706_11015.
L-Arginine => L-Arginyl-tRNA(Arg). ATP + L-Arginine + tRNA(Arg) <=> AMP + Diphosphate + L-Arginyl-tRNA(Arg) (R03646, EC 6.1.1.19). Catalysed by arginyl-tRNA synthetase: DV706_09125.
L-Aspartate => L-Aspartyl-tRNA(Asn). ATP + L-Aspartate + tRNA(Asn) <=> AMP + Diphosphate + L-Aspartyl-tRNA(Asn) (R03647, EC 6.1.1.23). Catalysed by nondiscriminating aspartyl-tRNA synthetase: DV706_10900.
L-Asparaginyl-tRNA(Asn) => L-Aspartyl-tRNA(Asn). L-Asparaginyl-tRNA(Asn) + L-Glutamate + Orthophosphate + ADP <=> L-Aspartyl-tRNA(Asn) + L-Glutamine + ATP + H2O (R04212, EC 6.3.5.6). Catalysed by aspartyl-tRNA(Asn)/glutamyl-tRNA(Gln) amidotransferase subunit A: DV706_21445, DV706_15035; aspartyl-tRNA(Asn)/glutamyl-tRNA(Gln) amidotransferase subunit B: DV706_16020, DV706_01250; aspartyl-tRNA(Asn)/glutamyl-tRNA(Gln) amidotransferase subunit C: DV706_15040.
L-Cysteine => L-Cysteinyl-tRNA(Cys). ATP + L-Cysteine + tRNA(Cys) <=> AMP + Diphosphate + L-Cysteinyl-tRNA(Cys) (R03650, EC 6.1.1.16). Catalysed by cysteinyl-tRNA synthetase: DV706_14810.
Glutaminyl-tRNA => L-Glutamyl-tRNA(Gln). Glutaminyl-tRNA + L-Glutamate + Orthophosphate + ADP <=> L-Glutamyl-tRNA(Gln) + L-Glutamine + ATP + H2O (R03905, EC 6.3.5.7). Catalysed by aspartyl-tRNA(Asn)/glutamyl-tRNA(Gln) amidotransferase subunit A: DV706_21445, DV706_15035; aspartyl-tRNA(Asn)/glutamyl-tRNA(Gln) amidotransferase subunit B: DV706_16020, DV706_01250; aspartyl-tRNA(Asn)/glutamyl-tRNA(Gln) amidotransferase subunit C: DV706_15040; glutamyl-tRNA(Gln) amidotransferase subunit E: DV706_14770; glutamyl-tRNA(Gln) amidotransferase subunit D: DV706_08895.
Glycine => Glycyl-tRNA(Gly). ATP + Glycine + tRNA(Gly) <=> AMP + Diphosphate + Glycyl-tRNA(Gly) (R03654, EC 6.1.1.14). Catalysed by glycyl-tRNA synthetase: glyS (DV706_06545).
L-Histidine => L-Histidyl-tRNA(His). ATP + L-Histidine + tRNA(His) <=> AMP + Diphosphate + L-Histidyl-tRNA(His) (R03655, EC 6.1.1.21). Catalysed by histidyl-tRNA synthetase: DV706_04995.
L-Isoleucine => L-Isoleucyl-tRNA(Ile). ATP + L-Isoleucine + tRNA(Ile) <=> AMP + Diphosphate + L-Isoleucyl-tRNA(Ile) (R03656, EC 6.1.1.5). Catalysed by isoleucyl-tRNA synthetase: DV706_07315.
L-Leucine => L-Leucyl-tRNA. ATP + L-Leucine + tRNA(Leu) <=> AMP + Diphosphate + L-Leucyl-tRNA (R03657, EC 6.1.1.4). Catalysed by leucyl-tRNA synthetase: DV706_02555, DV706_07465.
L-Lysine => L-Lysyl-tRNA. ATP + L-Lysine + tRNA(Lys) <=> AMP + Diphosphate + L-Lysyl-tRNA (R03658, EC 6.1.1.6). Catalysed by lysyl-tRNA synthetase, class I: DV706_05045.
L-Methionine => L-Methionyl-tRNA. ATP + L-Methionine + tRNA(Met) <=> AMP + Diphosphate + L-Methionyl-tRNA (R03659, EC 6.1.1.10). Catalysed by methionyl-tRNA synthetase: DV706_03340.
L-Methionyl-tRNA + 10-Formyltetrahydrofolate <=> Tetrahydrofolate + N-Formylmethionyl-tRNA (R03940, EC 2.1.2.9). Catalysed by methionyl-tRNA formyltransferase: DV706_20005, DV706_03730.
L-Phenylalanine => L-Phenylalanyl-tRNA(Phe). ATP + L-Phenylalanine + tRNA(Phe) <=> AMP + Diphosphate + L-Phenylalanyl-tRNA(Phe) (R03660, EC 6.1.1.20). Catalysed by phenylalanyl-tRNA synthetase alpha chain: DV706_05890; phenylalanyl-tRNA synthetase beta chain: DV706_05895.
L-Proline => L-Prolyl-tRNA(Pro). ATP + L-Proline + tRNA(Pro) <=> AMP + Diphosphate + L-Prolyl-tRNA(Pro) (R03661, EC 6.1.1.15). Catalysed by prolyl-tRNA synthetase: DV706_09265.
L-Serine => L-Seryl-tRNA(Ser). ATP + L-Serine + tRNA(Ser) <=> AMP + Diphosphate + L-Seryl-tRNA(Ser) (R03662, EC 6.1.1.11). Catalysed by seryl-tRNA synthetase: DV706_07740.
L-Threonine => L-Threonyl-tRNA(Thr). ATP + L-Threonine + tRNA(Thr) <=> AMP + Diphosphate + L-Threonyl-tRNA(Thr) (R03663, EC 6.1.1.3). Catalysed by threonyl-tRNA synthetase: DV706_10075.
L-Tryptophan => L-Tryptophanyl-tRNA(Trp). ATP + L-Tryptophan + tRNA(Trp) <=> AMP + Diphosphate + L-Tryptophanyl-tRNA(Trp) (R03664, EC 6.1.1.2). Catalysed by tryptophanyl-tRNA synthetase: DV706_06370.
L-Valine => L-Valyl-tRNA(Val). ATP + L-Valine + tRNA(Val) <=> AMP + Diphosphate + L-Valyl-tRNA(Val) (R03665, EC 6.1.1.9). Catalysed by valyl-tRNA synthetase: DV706_04490.
L-Aspartate => L-Aspartyl-tRNA(Asp). tRNA(Asp) + L-Aspartate + ATP <=> L-Aspartyl-tRNA(Asp) + Diphosphate + AMP (R05577, EC 6.1.1.23). Catalysed by nondiscriminating aspartyl-tRNA synthetase: DV706_10900.
L-Glutamate => L-Glutamyl-tRNA(Glu). tRNA(Glu) + L-Glutamate + ATP <=> L-Glutamyl-tRNA(Glu) + Diphosphate + AMP (R05578, EC 6.1.1.17). Catalysed by glutamyl-tRNA synthetase: DV706_11890.
L-Serine => L-Seryl-tRNA(Sec). ATP + L-Serine + tRNA(Sec) <=> AMP + Diphosphate + L-Seryl-tRNA(Sec) (R08218, EC 6.1.1.11). Catalysed by seryl-tRNA synthetase: DV706_07740.

Other genes on the map
DV706_06250: tRNA-Ala [K14218]
DV706_09500: tRNA-Ala [K14218]
DV706_12315: tRNA-Ala [K14218]
DV706_08355: tRNA-Ala [K14218]
DV706_14580: tRNA-Ala [K14218]
DV706_21175: tRNA-Ala [K14218]
DV706_21540: tRNA-Ala [K14218]
DV706_08185: tRNA-Arg [K14219]
DV706_05990: tRNA-Arg [K14219]
DV706_02875: tRNA-Arg [K14219]
DV706_01505: tRNA-Arg [K14219]
DV706_15765: tRNA-Arg [K14219]
DV706_08210: tRNA-Asn [K14220]
DV706_07820: tRNA-Asp [K14221]
DV706_07825: tRNA-Asp [K14221]
DV706_07830: tRNA-Asp [K14221]
DV706_06235: tRNA-Cys [K14222]
DV706_02400: tRNA-Gln [K14223]
DV706_06675: tRNA-Gln [K14223]
DV706_11805: tRNA-Glu [K14224]
DV706_00655: tRNA-Glu [K14224]
DV706_16615: tRNA-Glu [K14224]
DV706_01810: tRNA-Gly [K14225]
DV706_19450: tRNA-Gly [K14225]
DV706_00380: tRNA-Gly [K14225]
DV706_00385: tRNA-Gly [K14225]
DV706_16885: tRNA-Gly [K14225]
DV706_16890: tRNA-Gly [K14225]
DV706_08515: tRNA-His [K14226]
DV706_08635: tRNA-Ile [K14227]
DV706_08685: tRNA-Leu [K14228]
DV706_11675: tRNA-Leu [K14228]
DV706_11005: tRNA-Leu [K14228]
DV706_15285: tRNA-Leu [K14228]
DV706_11985: tRNA-Leu [K14228]
DV706_06225: tRNA-Lys [K14229]
DV706_13225: tRNA-Lys [K14229]
DV706_00020: tRNA-Met [K14230]
DV706_03150: tRNA-Met [K14230]
DV706_08240: tRNA-Met [K14230]
DV706_17250: tRNA-Met [K14230]
DV706_17715: tRNA-Met [K14230]
DV706_08465: tRNA-Phe [K14231]
DV706_00575: tRNA-Pro [K14232]
DV706_16695: tRNA-Pro [K14232]
DV706_03630: tRNA-Pro [K14232]
DV706_08015: tRNA-Pro [K14232]
DV706_12970: tRNA-Ser [K14233]
DV706_12010: tRNA-Ser [K14233]
DV706_09800: tRNA-Ser [K14233]
DV706_11755: tRNA-Ser [K14233]
DV706_08565: tRNA-Thr [K14234]
DV706_10405: tRNA-Thr [K14234]
DV706_10020: tRNA-Tyr [K14236]
DV706_08440: tRNA-Val [K14237]
DV706_00075: tRNA-Val [K14237]
DV706_17195: tRNA-Val [K14237]
DV706_00755: tRNA-Val [K14237]
DV706_16515: tRNA-Val [K14237]
